Organism: Pseudomonas meliae. Proteins placed by automatic annotation (unreviewed entries).

Sub-pathway: D-glyceraldehyde 3-phosphate and glycerone phosphate from D-glucose
Step 2 of 4: glucose-6-phosphate isomerase (EC 5.3.1.9). Genes: pgi (ALO64_01355, A0A0P9TZM2)
  alpha-D-glucose 6-phosphate = beta-D-fructose 6-phosphate [RHEA:11816]
Step 4 of 4: fructose-bisphosphate aldolase (EC 4.1.2.13). Genes: ALO64_01064 (A0A0P9TXE2)
  beta-D-fructose 1,6-bisphosphate = D-glyceraldehyde 3-phosphate + dihydroxyacetone phosphate [RHEA:14729]

Sub-pathway: D-glyceraldehyde 3-phosphate from glycerone phosphate
Step 1 of 1: triose-phosphate isomerase (EC 5.3.1.1). Genes: tpiA (ALO64_03664, A0A0N8S621)
  D-glyceraldehyde 3-phosphate = dihydroxyacetone phosphate [RHEA:18585]

Sub-pathway: pyruvate from D-glyceraldehyde 3-phosphate
Step 2 of 5: phosphoglycerate kinase (EC 2.7.2.3). Genes: pgk (ALO64_01068, A0A0P9V7N5)
  (2R)-3-phosphoglycerate + ATP = (2R)-3-phospho-glyceroyl phosphate + ADP [RHEA:14801]
Step 3 of 5: phosphoglycerate mutase (2,3-diphosphoglycerate-dependent) (EC 5.4.2.11); phosphoglycerate mutase (2,3-diphosphoglycerate-independent) (EC 5.4.2.12). Genes: gpmI (ALO64_04843, A0A0P9VYV2)
  (2R)-2-phosphoglycerate = (2R)-3-phosphoglycerate [RHEA:15901]
Step 4 of 5: phosphopyruvate hydratase (EC 4.2.1.11). Genes: eno (ALO64_01028, A0A0P9UJN9)
  (2R)-2-phosphoglycerate = phosphoenolpyruvate + H2O [RHEA:10164]
Step 5 of 5: pyruvate kinase (EC 2.7.1.40). Genes: ALO64_03229 (A0A0N8S5L5)
  pyruvate + ATP = phosphoenolpyruvate + ADP + H(+) [RHEA:18157]

Pathway: glycolysis (carbohydrate degradation) in Pseudomonas meliae.
